One subsystem of EMBL GEMs Desulfoluna spongiiphila AA1, a genome-scale metabolic model of Desulfoluna spongiiphila AA1: 9 reactions and 14 genes.
The model file names no subsystems; reactions are grouped by the subsystem or pathway that their identifiers have in BiGG, VMH, KEGG or MetaCyc, so a group may be only a fragment of its pathway.

reaction | equation | compartment | EC | gene rule | PMID
Acetate kinase | Acetate + ATP ⇌ Acetyl phosphate + ADP | cytosol | 2.7.2.15 | WP_092211112.1 | -
Phosphotransacetylase | Acetyl-CoA + Phosphate ⇌ Acetyl phosphate + CoA | cytosol | 2.3.1.8 | WP_092209351.1 or WP_092210851.1 | -
Aldose reductase (acetol) | Acetol + H+ + NADPH → (S)-Propane-1,2-diol + NADP+ | cytosol | - | WP_092210762.1 | -
Oxaloacetate decarboxylase | H+ + Oxaloacetate → CO2 + Pyruvate | cytosol | 4.1.1.3 | WP_092211567.1 or (WP_092211567.1 and WP_092211685.1) | -
Pyruvate formate lyase | CoA + Pyruvate → Acetyl-CoA + Formate | cytosol | 2.3.1.54 | WP_092215732.1 and WP_092215734.1 | -
Acetaldehyde dehydrogenase (acetylating) | Acetaldehyde + CoA + NAD+ ⇌ Acetyl-CoA + H+ + NADH | cytosol | 1.2.1.10 | WP_092209705.1 or WP_092210762.1 | -
Pyruvate decarboxylase | H+ + Pyruvate → Acetaldehyde + CO2 | cytosol | 4.1.1.1 | WP_092210855.1 | -
Alcohol dehydrogenase  reverse rxn  acetaldehyde   ethanol | Acetaldehyde + H+ + NADH → Ethanol + NAD+ | cytosol | 1.1.1.71 | WP_092210762.1 or WP_092212604.1 | -
Alcohol dehydrogenase (ethanol) | Ethanol + NAD+ ⇌ Acetaldehyde + H+ + NADH | cytosol | 1.1.1.71 | WP_092210762.1 or WP_092211886.1 or WP_092211890.1 or WP_092212604.1 or WP_092215762.1 | -

Subsystem: Pyruvate metabolism